Organism: Zoysia japonica ssp. nagirizaki
Source: MapMan bin assignment (PLAZA 5.0)

Genes assigned to this bin (2):
- Zjn_sc00017.1.g06110.1.sm.mkhc
- Zjn_sc01194.1.g00010.1.sm.mkhc

MapMan bin: Protein translocation > endoplasmic reticulum > co-translational insertion system > accessory component Sec62
Identifier: 23.3.1.4
Parent bin: Protein translocation > endoplasmic reticulum > co-translational insertion system
